# TCA / organic transformation > other organic acid transformations > IDH;TCA / organic transformation > TCA > IDH

Organism: Chlamydomonas reinhardtii
Source: MapMan bin assignment (MapMan 3, JGI v5.5)

Genes assigned to this bin (1):
- CHLRE_17g728800v5 (uncharacterized protein)

Parent bin: TCA / organic transformation > other organic acid transformations > IDH;TCA / organic transformation > TCA
